photosynthesis light reactions

Organism: Phyllostachys edulis
Source: MosobambooCyc enzyme list, placed on PMN pathways by enzyme name (computationally predicted pathway/genome database)

Identifier: PWY-101
Pathway class: Electron Transfer Chains; Photosynthesis
Part of: oxygenic photosynthesis
Expected taxonomic range: Cyanobacteriota; Dictyochophyceae; Glaucocystophyceae; Chlorarachniophyceae; Raphidophyceae; Eustigmatophyceae; Dinophyceae; Chromerida; Bacillariophyta; Cryptophyta; Haptophyceae; Xanthophyceae; Chlorophyta; Euglenozoa; Rhodophyta; Phaeophyceae; Chrysophyceae; Bacteria; Viridiplantae
Evidence in the reference record: experimental

Summary (from the reference record of this pathway):
Photosynthesis is composed of two processes, the light reactions and the dark reactions. The light reactions take place in the two photosystems - photosystem I and photosystem II, where light energy is harvested and is used to power the transfer of electrons from water, via a series of electron donors and acceptors, to the final acceptor NADP+, which is reduced to NADPH. The NADPH generated by the light reactions is used for sugar synthesis in the dark reactions. The light reactions also generate a proton motive force across the thylakoid membrane, and the proton gradient is used to synthesize ATP. There are two general chemical reactions involved in the light reactions: water oxidation in photosystem II, and NADP reduction in photosystem I. Both of the photosystems are large multiprotein complexes contained within the thylakoid membranes of all types of plants, algae and cyanobacteria, and both photosystems capture the light by means of large antennae systems, consisting of chlorophylls and carotenoids. Photosystem II (PSII) utilizes solar energy for splitting water molecules, and transfers the electrons obtained from the water molecule via an electron transfer chain that ends with a plastoquinone. The excitation of the photosystem II reaction center (RC) via light absorption by chlorophylls in the antenna drives the transfer of a very high potential electron from the cluster of four chlorophylls bound to the D1- and D2-proteins (known as P680) to a pheophytin acceptor, resulting in a P680* radical. The radical transfers the electron to a firmly bound a plastoquinone (PQ) called QA, which transfers it to a second, not firmly bound PQ, called QB. When QB is fully reduced and protonated to PLASTOQUINOL-1 (PQH2) form, it diffuses from the QB-binding site into the lipid matrix of the membrane (for more information see photosystem II). The path between the two photosystems is not direct. The QB plastoquinone first transfers the electrons to a third complex, the plastoquinol--plastocyanin reductase (better known as the cytochrome b6f complex monomer), where the electrons are transferred to the protein plastocyanin. Finally plastocyanin travels to photosystem I, and delivers the electrons to one of its components, P700, which is located on the inside of the thylakoids (the lumen). photosystem I (PS I) catalyzes the light driven electron transfer from plastocyanin to a ferredoxin, which is on the stromal side of the membrane. As in photosystem II, photosystem I performs both light capturing and electron transfer. The light capturing is performed by the large antenna system that consists of 90 antenna chlorophylls and 22 carotenoids. The electron transport chain consists of six chlorophylls, two phylloquinones and three [4Fe-4S] iron-sulfur clusters. The electron transfer chain of PS I starts with P700, a heterodimer of a chlorophyll a and a chlorophyll a' (the C13 epimer of chlorophyll a). As in photosystem II, a high energy electron is removed from P700 after excitation by light, and that electron is transferred through the system. The role of the electron delivered from photosystem II by plastocyanin is to re-reduce P700. From P700 the electron is transferred stepwise to A (a chlorophyll a molecule), A0 (another chlorophyll a molecule), A1 (a phylloquinone molecule) and then through three 4Fe4S clusters, named FX, FA and FB. From the terminal 4Fe4S cluster, FB, the electron is transferred to the 2Fe2S cluster of a ferredoxin, which leaves photosystem I and transfers the electron to the ferredoxin-NADP oxidoreductase (EC 1.18.1.2), where NADP+ is finally reduced to NADPH. Under conditions of iron limitation, a flavodoxin may replace the ferredoxin [PMID 15977059]. Cyanobacterial PS I can exist in both trimeric and monomeric forms. The trimeric form has been shown to be the prominent oligomeric state at low light intensity. The monomeric unit of PSI from Synechococcus elongatus consists of 12 protein subunits, to which 127 cofactors are non-covalently bound. Some components of photosystem I and photosystem II in plants are different from those in photosynthetic microbes.

Steps:
1. hν [cytosol] + 2 plastoquinone + 4 H+ [out] + 2 H2O [in] => 2 plastoquinol + 4 H+ [in] + dioxygen [in] (EC 1.10.3.9; PSII-RXN)
   enzyme: photosystem II, encoded by PH02Gene47006, PH02Gene46592, PH02Gene00704, PH02Gene04535, PH02Gene26941, PH02Gene47318, PH02Gene21611, PH02Gene13626, PH02Gene34137, PH02Gene12363, PH02Gene15845, PH02Gene43006, PH02Gene25185, PH02Gene22619, PH02Gene08475, PH02Gene43606, PH02Gene28774, PH02Gene43333
2. a plastoquinol + 2 oxidized plastocyanin [in] + 2 H+ [out] => a plastoquinone + 4 H+ [in] + 2 reduced plastocyanin [in] (EC 7.1.1.6; PLASTOQUINOL--PLASTOCYANIN-REDUCTASE-RXN)
   enzyme: plastoquinol-plastocyanin reductase, encoded by PH02Gene25496, PH02Gene07024, PH02Gene40575
3. hν [cytosol] + a reduced plastocyanin [in] + an oxidized ferredoxin [iron-sulfur] cluster [out] => an oxidized plastocyanin [in] + a reduced ferredoxin [iron-sulfur] cluster [out] (EC 1.97.1.12; RXN-15479)
   enzyme: photosystem I, encoded by PH02Gene23390, PH02Gene32025, PH02Gene13460, PH02Gene32235, PH02Gene29532
4. NADP+ [out] + H+ [out] + 2 reduced ferredoxin [iron-sulfur] cluster [out] <=> 2 oxidized ferredoxin [iron-sulfur] cluster [out] + NADPH [out] (EC 1.18.1.2; 1.18.1.2-RXN)
   enzyme: ferredoxin-NADP+ reductase, encoded by PH02Gene15219, PH02Gene05522, PH02Gene31331, PH02Gene09625, PH02Gene36829, PH02Gene17082, PH02Gene41153

Genes (33): PH02Gene47006, PH02Gene46592, PH02Gene00704, PH02Gene04535, PH02Gene26941, PH02Gene47318, PH02Gene21611, PH02Gene13626, PH02Gene34137, PH02Gene12363, PH02Gene15845, PH02Gene43006, PH02Gene25185, PH02Gene22619, PH02Gene08475, PH02Gene43606, PH02Gene28774, PH02Gene43333, PH02Gene25496, PH02Gene07024, PH02Gene40575, PH02Gene23390, PH02Gene32025, PH02Gene13460, PH02Gene32235, PH02Gene29532, PH02Gene15219, PH02Gene05522, PH02Gene31331, PH02Gene09625, PH02Gene36829, PH02Gene17082, PH02Gene41153
